modelHpoBIGG (hanpo-GEM): Vitamin B6 metabolism
Organism: Ogataea polymorpha
8 reactions and 5 genes.

reaction | equation | compartment | EC | gene rule | PMID
4-hydroxy-L-threonine synthase | 4-(phosphonooxy)-L-threonine + H2O → 4-hydroxy-L-threonine + phosphate | cytoplasm | 4.2.3.1 | Hanpo2_15166 | 8082795
phosphoserine transaminase | 3-phospho-hydroxypyruvate + L-glutamate → 2-oxoglutarate + 3-phospho-serine | cytoplasm | 2.6.1.52 | Hanpo2_87507 | 8017107
pyridoxamine 5'-phosphate oxidase | H2O + oxygen + pyridoxamine 5'-phosphate → ammonium + hydrogen peroxide + pyridoxal 5'-phosphate | cytoplasm | 1.4.3.5 | Hanpo2_82442 | -
pyridoxine 5'-phosphate oxidase | oxygen + pyridoxine 5'-phosphate ⇌ hydrogen peroxide + pyridoxal 5'-phosphate | cytoplasm | 1.4.3.5 | Hanpo2_82442 | -
pyridoxine oxidase | oxygen + pyridoxine → hydrogen peroxide + pyridoxal | cytoplasm | 1.4.3.5 | Hanpo2_82442 | -
pyridoxal oxidase | ammonium + 2 H2O + 0.5 oxygen + pyridoxal → 2 hydrogen peroxide + pyridoxamine | cytoplasm | 1.4.3.5 | Hanpo2_82442 | -
threonine synthase | H2O + O-phospho-L-homoserine → L-threonine + phosphate | cytoplasm | 4.2.3.1 | Hanpo2_15166 | 8082795
pyridoxine kinase | ATP + pyridoxine → ADP + H+ + pyridoxine 5'-phosphate | cytoplasm | 2.7.1.35 | Hanpo2_17110 or Hanpo2_49434 | -

Genes: Hanpo2_15166, Hanpo2_87507, Hanpo2_82442, Hanpo2_17110, Hanpo2_49434